Target: Pdp1
Organism: Rattus norvegicus (translated from human by orthology)
Evidence: text mining, prediction, high-throughput screens or automatic expansion of pathway diagrams; not curated as such by hand
Identifier: O88483
Protein name: [Pyruvate dehydrogenase [acetyl-transferring]]-phosphatase 1, mitochondrial

Text-mined or predicted regulation:
1. A0A8I5ZRK0 induces transcription of Pdp1 [ExTRI; PMID 20348229]
2. Nr1i2 (Nuclear receptor subfamily 1 group I member 2) induces transcription of Pdp1 [ExTRI; PMID 20348229]
3. Nr1i3 (Nuclear receptor subfamily 1 group I member 3) induces transcription of Pdp1 [ExTRI; PMID 20348229]
4. Tbpl1 induces transcription of Pdp1 [ExTRI; PMID 9710594]
5. Tbx2 induces transcription of Pdp1 [ExTRI; PMID 9710594]
6. Tp53 (Cellular tumor antigen p53) induces transcription of Pdp1 [ExTRI, PAZAR, DoRothEA confidence D; PMID 12514180]
7. Transcription factors without a cited paper, each regulates transcription of Pdp1: A0A8I5ZMQ8, E2f4, Ets1, Fos, Foxa1, Gata2, Gata3, Hnf4a, Tal1, Tfap2c [PAZAR, DoRothEA confidence D]; A6JCE7, Tcf7l2, Zc3h8 [ReMap, DoRothEA confidence D]; Egr1 [HOCOMOCO, PAZAR, DoRothEA confidence C]